A KEGG organism pathway
Organism: Penicillium rubens (Eukaryotes > Fungi > Ascomycetes > Eurotiomycetes)
Genes are placed on KEGG's reference pathway by orthology. The organism may not use every step.

Reactions:
Globotriaosylceramide => Lactosylceramide. H2O + Globotriaosylceramide <=> D-Galactose + Lactosylceramide (R05961, EC 3.2.1.22). Catalysed by alpha-galactosidase: N7525_006509, N7525_008026.
Globoside => Globotriaosylceramide. H2O + Globoside <=> N-Acetyl-D-galactosamine + Globotriaosylceramide (R05963, EC 3.2.1.52). Catalysed by hexosaminidase: N7525_003922, N7525_009430.

This pathway is Glycosphingolipid biosynthesis - globo and isoglobo series - Penicillium rubens.
KEGG pathway pcs00603
Class: Metabolism > Glycan biosynthesis and metabolism
